One subsystem of ecModel_batch_improved (Yeast-Species-GEMs, ec_Lachancea_thermotolerans_GEM), a genome-scale metabolic model of Lachancea thermotolerans: 39 reactions and 20 genes.

1. galactokinase, EC 2.7.1.6
   ATP + D-galactose => ADP + alpha-D-galactose 1-phosphate + H+  (cytoplasm)
   Genes: C5DBE5_LACTC

2. galactose-1-phosphate uridylyltransferase (No1)
   alpha-D-galactose 1-phosphate + H+ + UTP + 2.8144e-07 prot_C5DBE7 => diphosphate + UDP-D-galactose  (cytoplasm)
   Genes: C5DBE7_LACTC

3. UDPglucose 4-epimerase (reversible), EC 5.1.3.2, 5.1.3.3
   UDP-D-galactose => UDP-D-glucose  (cytoplasm)
   Genes: C5DBE6_LACTC

4. UDPglucose 4-epimerase, EC 5.1.3.2, 5.1.3.3
   UDP-D-glucose => UDP-D-galactose  (cytoplasm)
   Genes: C5DBE6_LACTC

5. UDPglucose--hexose-1-phosphate uridylyltransferase (reversible) (No1)
   D-glucose 1-phosphate + UDP-D-galactose + 2.8144e-07 prot_C5DBE7 => alpha-D-galactose 1-phosphate + UDP-D-glucose  (cytoplasm)
   Genes: C5DBE7_LACTC

6. UDPglucose--hexose-1-phosphate uridylyltransferase (No1)
   alpha-D-galactose 1-phosphate + UDP-D-glucose + 2.8144e-07 prot_C5DBE7 => D-glucose 1-phosphate + UDP-D-galactose  (cytoplasm)
   Genes: C5DBE7_LACTC

7. phosphoglucomutase (reversible), EC 5.4.2.2
   D-glucose 1-phosphate => D-glucose 6-phosphate  (cytoplasm)
   Genes: C5DGF0_LACTC

8. phosphoglucomutase, EC 5.4.2.2
   D-glucose 6-phosphate => D-glucose 1-phosphate  (cytoplasm)
   Genes: C5DGF0_LACTC

9. UTP-glucose-1-phosphate uridylyltransferase (No1)
   D-glucose 1-phosphate + H+ + UTP + 6.9444e-06 prot_C5DGQ6 => diphosphate + UDP-D-glucose  (cytoplasm)
   Genes: C5DGQ6_LACTC

10. UTP-glucose-1-phosphate uridylyltransferase (reversible) (No1)
   diphosphate + UDP-D-glucose + 4.3745e-05 prot_C5DGQ6 => D-glucose 1-phosphate + H+ + UTP  (cytoplasm)
   Genes: C5DGQ6_LACTC

11. UDP-N-acetylglucosamine diphosphorylase, EC 2.7.7.23
   H+ + N-acetyl-alpha-D-glucosamine 1-phosphate + UTP => diphosphate + UDP-N-acetyl-alpha-D-glucosamine  (cytoplasm)
   Genes: C5DL46_LACTC

12. UDP-N-acetylglucosamine diphosphorylase (reversible), EC 2.7.7.23
   diphosphate + UDP-N-acetyl-alpha-D-glucosamine => H+ + N-acetyl-alpha-D-glucosamine 1-phosphate + UTP  (cytoplasm)
   Genes: C5DL46_LACTC

13. chitin synthase (arm)
   UDP-N-acetyl-alpha-D-glucosamine => pmet_r_0272  (cytoplasm)
   Genes: C5DBE2_LACTC or C5DBE0_LACTC or C5DD10_LACTC

14. chitin synthase (No1)
   pmet_r_0272 + 6.8477e-07 prot_C5DBE2 => chitin + H+ + UDP  (cytoplasm)
   Genes: C5DBE2_LACTC

15. chitin deacetylase, EC 3.5.1.41
   chitin [cytoplasm] + H2O [cytoplasm] => acetate [cytoplasm] + chitosan [cell envelope] + H+ [cytoplasm]
   Genes: C5E314_LACTC

16. chitin synthase (No2)
   pmet_r_0272 + 6.8477e-07 prot_C5DBE0 => chitin + H+ + UDP  (cytoplasm)
   Genes: C5DBE0_LACTC

17. chitin synthase (No3)
   pmet_r_0272 + 6.8477e-07 prot_C5DD10 => chitin + H+ + UDP  (cytoplasm)
   Genes: C5DD10_LACTC

18. glucose-6-phosphate isomerase (No1)
   D-glucose 6-phosphate + 2.7778e-07 prot_C5DII0 => D-fructose 6-phosphate  (cytoplasm)
   Genes: C5DII0_LACTC

19. glutamine-fructose-6-phosphate transaminase, EC 2.6.1.16
   D-fructose 6-phosphate + L-glutamine => alpha-D-glucosamine 6-phosphate + L-glutamate  (cytoplasm)
   Genes: C5DGI2_LACTC

20. N-acetylglucosamine-6-phosphate synthase (No1)
   acetyl-CoA + alpha-D-glucosamine 6-phosphate + 7.3099e-06 prot_C5DBI7 => coenzyme A + H+ + N-acetyl-D-glucosamine 6-phosphate  (cytoplasm)
   Genes: C5DBI7_LACTC

21. N-acetylglucosamine-6-phosphate synthase (reversible) (No1)
   coenzyme A + H+ + N-acetyl-D-glucosamine 6-phosphate + 7.3099e-06 prot_C5DBI7 => acetyl-CoA + alpha-D-glucosamine 6-phosphate  (cytoplasm)
   Genes: C5DBI7_LACTC

22. glucose-6-phosphate isomerase (reversible) (No1)
   D-fructose 6-phosphate + 4.2735e-07 prot_C5DII0 => D-glucose 6-phosphate  (cytoplasm)
   Genes: C5DII0_LACTC

23. mannose-6-phosphate isomerase (reversible) (No1)
   D-fructose 6-phosphate + 1.9701e-06 prot_C5DJ34 => D-mannose 6-phosphate  (cytoplasm)
   Genes: C5DJ34_LACTC

24. mannose-6-phosphate isomerase (No1)
   D-mannose 6-phosphate + 1.3889e-05 prot_C5DJ34 => D-fructose 6-phosphate  (cytoplasm)
   Genes: C5DJ34_LACTC

25. phosphomannomutase (reversible) (No1)
   D-mannose 6-phosphate + 2.775e-05 prot_C5DNR1 => D-mannose 1-phosphate  (cytoplasm)
   Genes: C5DNR1_LACTC

26. mannose-1-phosphate guanylyltransferase, EC 2.7.7.13
   D-mannose 1-phosphate + GTP + H+ => diphosphate + GDP-alpha-D-mannose  (cytoplasm)
   Genes: C5DFC2_LACTC

27. phosphomannomutase (No1)
   D-mannose 1-phosphate + 6.3131e-05 prot_C5DNR1 => D-mannose 6-phosphate  (cytoplasm)
   Genes: C5DNR1_LACTC

28. hexokinase (D-fructose:ATP) (arm)
   ATP + D-fructose => pmet_r_0533  (cytoplasm)
   Genes: C5DFN3_LACTC or C5DLG0_LACTC

29. hexokinase (D-fructose:ATP) (No1)
   pmet_r_0533 + 4.9781e-06 prot_C5DFN3 => ADP + D-fructose 6-phosphate + H+  (cytoplasm)
   Genes: C5DFN3_LACTC

30. hexokinase (D-fructose:ATP) (No2)
   pmet_r_0533 + 4.9781e-06 prot_C5DLG0 => ADP + D-fructose 6-phosphate + H+  (cytoplasm)
   Genes: C5DLG0_LACTC

31. hexokinase (D-glucose:ATP) (arm)
   ATP + D-glucose => pmet_r_0534  (cytoplasm)
   Genes: C5DFN3_LACTC or C5DK21_LACTC or C5DLG0_LACTC

32. hexokinase (D-glucose:ATP) (No1)
   4.9781e-06 prot_C5DFN3 + pmet_r_0534 => ADP + D-glucose 6-phosphate + H+  (cytoplasm)
   Genes: C5DFN3_LACTC

33. hexokinase (D-glucose:ATP) (No2)
   pmet_r_0534 + 4.9781e-06 prot_C5DK21 => ADP + D-glucose 6-phosphate + H+  (cytoplasm)
   Genes: C5DK21_LACTC

34. hexokinase (D-glucose:ATP) (No3)
   4.9781e-06 prot_C5DLG0 + pmet_r_0534 => ADP + D-glucose 6-phosphate + H+  (cytoplasm)
   Genes: C5DLG0_LACTC

35. hexokinase (D-mannose:ATP) (arm)
   ATP + D-mannose => pmet_r_0535  (cytoplasm)
   Genes: C5DFN3_LACTC or C5DLG0_LACTC

36. hexokinase (D-mannose:ATP) (No1)
   4.9781e-06 prot_C5DFN3 + pmet_r_0535 => ADP + D-mannose 6-phosphate + H+  (cytoplasm)
   Genes: C5DFN3_LACTC

37. hexokinase (D-mannose:ATP) (No2)
   4.9781e-06 prot_C5DLG0 + pmet_r_0535 => ADP + D-mannose 6-phosphate + H+  (cytoplasm)
   Genes: C5DLG0_LACTC

38. phosphopentomutase, EC 5.4.2.2, 5.4.2.7
   alpha-D-ribose 1-phosphate(2-) => ribose-5-phosphate  (cytoplasm)
   Genes: C5DGF0_LACTC or C5DDU5_LACTC

39. phosphopentomutase (reversible), EC 5.4.2.2, 5.4.2.7
   ribose-5-phosphate => alpha-D-ribose 1-phosphate(2-)  (cytoplasm)
   Genes: C5DGF0_LACTC or C5DDU5_LACTC

Genes: C5E314_LACTC, C5DBE5_LACTC, C5DGI2_LACTC, C5DFC2_LACTC, C5DGF0_LACTC, C5DDU5_LACTC, C5DL46_LACTC, C5DBE6_LACTC, C5DBE2_LACTC, C5DBE0_LACTC, C5DD10_LACTC, C5DBE7_LACTC, C5DII0_LACTC, C5DFN3_LACTC, C5DLG0_LACTC, C5DK21_LACTC, C5DJ34_LACTC, C5DBI7_LACTC, C5DNR1_LACTC, C5DGQ6_LACTC

Subsystem: Amino sugar and nucleotide sugar metabolism